Organism: Triticum aestivum
Source: MapMan bin assignment (PLAZA 5.0)

Genes assigned to this bin (15):
- LOC101290590 (protein BZR1 homolog 1)
- LOC123044430 (protein BZR1 homolog 1)
- LOC123052296 (protein BZR1 homolog 1)
- LOC123060608 (protein BZR1 homolog 2)
- LOC123065047 (BES1/BZR1 homolog protein 2)
- LOC123069166 (protein BZR1 homolog 2)
- LOC123074201 (protein BRASSINAZOLE-RESISTANT 2)
- LOC123077689 (protein BZR1 homolog 2)
- LOC123131093 (protein BZR1 homolog 3)
- LOC123138500 (protein BZR1 homolog 3-like)
- LOC123141920 (protein BZR1 homolog 3)
- LOC123147966 (protein BZR1 homolog 3)
- LOC123161808 (protein BZR1 homolog 3)
- LOC123167138 (protein BZR1 homolog 3)
- TraesCS3A03G0271300

MapMan bin: Phytohormone action > brassinosteroid > perception and signal transduction > transcription factor (BES/BZR)
Identifier: 11.3.2.4
Parent bin: Phytohormone action > brassinosteroid > perception and signal transduction
